Regulon: 485418 targets
Species: Arabidopsis lyrata
Database: PlantRegMap
Method: promoter scan with the factor's binding motif, no further support

Genes with the motif in their promoter (1354):
323049, 359003, 352843, 921341, 890140, 939320, 920209, 473032, 913510, 470898, 490057, 935117, 490436, 944510, 496067, 888153, 478581, 483719, 930040, 902574, 907487, 941387, 344050, 902139, 483786,
480589, 488115, 929810, 923914, 951486, 891021, 356337, 488753, 496327, 471850, 483096, 492757, 490777, 482286, 472563, 336753, 482474, 901977, 903697, 936611, 318714, 355565, 478636, 919644, 483647,
943494, 489182, 947963, 479149, 496281, 494209, 479245, 915831, 347046, 483878, 497092, 942513, 937743, 473834, 952629, 311587, 474968, 476043, 942430, 493972, 935149, 931064, 899706, 484511, 942435,
907745, 491573, 889842, 473078, 347207, 327206, 480389, 473310, 485698, 929437, 326105, 479444, 489175, 339887, 487863, 942856, 910991, 925248, 324161, 929873, 913551, 494321, 491387, 893541, 930449,
483441, 940448, 481510, 481210, 929509, 474446, 912387, 917466, 482489, 330553, 486012, 496432, 947885, 481291, 891934, 485877, 948890, 490627, 938680, 477431, 321465, 477961, 480466, 472326, 917939,
470775, 497001, 482807, 947103, 924454, 319217, 929716, 941736, 936143, 916339, 336703, 926904, 329582, 938080, 944298, 478573, 470503, 918722, 932740, 492287, 479638, 354568, 895014, 889219, 485662,
915616, 949254, 470496, 480728, 485382, 951775, 489967, 487353, 933864, 890292, 347221, 485273, 471083, 925884, 932384, 907330, 926429, 357414, 903463, 494813, 924765, 474776, 940092, 935339, 472077,
326244, 351540, 471683, 914860, 329563, 472376, 941550, 926055, 495816, 916050, 473323, 950373, 489955, 919137, 476492, 338867, 473379, 943647, 490693, 947274, 470571, 940470, 887336, 478427, 931636,
907524, 930442, 901221, 482133, 946804, 480528, 326063, 919852, 472569, 926705, 910662, 480394, 484088, 923242, 486589, 891933, 332615, 938060, 476839, 889972, 932856, 929107, 494997, 952367, 491553,
926115, 943606, 909883, 325518, 920634, 475885, 313424, 494638, 922694, 945750, 921778, 942848, 484101, 494661, 481528, 893741, 949684, 495764, 336810, 942046, 915999, 935137, 939245, 482628, 475801,
337334, 473587, 488276, 497000, 480143, 343760, 888247, 344453, 493327, 495357, 478672, 482498, 937701, 495306, 943165, 321348, 479805, 474471, 471404, 924149, 492111, 473629, 473040, 472905, 493534,
476150, 496144, 356159, 492596, 904502, 355547, 485343, 926133, 930166, 949561, 935944, 890836, 473628, 482978, 922482, 485607, 492863, 489560, 929797, 472438, 926896, 324226, 950101, 494475, 926404,
323748, 333050, 895373, 479887, 896178, 347581, 473128, 917424, 481226, 495338, 896296, 477773, 920497, 928923, 483513, 329616, 485272, 473458, 473035, 904826, 935335, 486458, 895852, 923797, 327944,
940754, 941061, 496464, 920110, 926334, 476644, 922353, 477223, 482492, 928978, 936672, 887546, 484460, 948689, 924910, 943240, 940963, 925144, 471225, 477184, 470558, 495855, 485479, 924836, 480002,
312011, 942611, 934830, 477698, 908287, 490686, 908890, 942564, 316204, 471136, 486536, 926767, 494884, 484095, 947815, 930638, 485676, 926011, 474883, 494881, 485852, 496864, 336537, 913214, 478609,
319434, 945962, 317081, 948458, 920831, 922673, 479810, 935651, 323174, 950010, 925188, 475071, 484253, 338905, 939468, 949354, 934024, 474796, 927161, 935200, 945791, 472702, 470876, 890247, 891114,
488154, 946659, 948598, 484578, 481052, 321462, 931939, 476863, 472458, 489049, 474270, 475495, 937138, 477991, 497080, 944223, 485194, 948747, 905436, 494518, 907360, 484478, 924852, 489908, 939324,
496672, 494273, 951114, 313950, 945115, 482337, 904224, 354951, 939308, 891036, 938493, 470473, 350386, 929771, 476604, 343751, 913525, 485118, 945353, 319544, 481147, 897047, 929330, 317317, 929770,
497417, 926093, 949142, 929163, 930722, 941455, 478341, 895964, 476641, 928694, 496019, 320281, 474123, 493365, 494174, 475798, 941690, 916200, 495482, 338392, 479795, 485040, 937453, 925023, 478268,
496303, 949368, 909580, 937551, 325170, 470732, 473461, 489350, 476819, 940278, 489661, 921783, 489087, 903709, 481068, 927447, 940882, 927211, 487713, 482436, 932117, 495246, 481204, 927559, 488185,
904852, 491483, 898689, 329260, 477924, 942264, 908255, 471294, 926998, 489223, 946182, 476606, 331608, 940923, 897059, 497468, 481489, 474107, 496780, 941426, 895136, 494436, 487349, 487299, 930379,
907173, 936257, 900600, 919034, 496600, 476162, 931379, 891260, 938826, 950146, 943462, 470734, 328029, 891284, 887648, 936263, 496562, 927808, 912049, 493792, 900065, 908123, 344029, 938107, 893562,
484129, 946484, 913174, 316746, 919434, 356411, 496045, 952027, 937191, 496895, 933351, 924635, 479855, 350459, 312133, 475919, 943828, 913533, 327813, 471538, 485085, 927929, 943671, 483110, 903543,
323073, 474559, 342633, 320235, 489184, 891002, 952585, 951495, 914026, 948401, 333689, 931062, 893008, 480590, 943716, 894468, 947914, 951577, 919125, 933186, 930229, 476896, 933494, 935995, 495540,
471699, 472797, 940406, 314809, 939294, 936978, 949069, 327037, 942896, 932743, 935980, 925035, 937928, 487996, 921345, 894018, 924629, 490517, 911766, 470423, 930364, 905601, 490419, 477157, 318671,
488088, 355465, 948071, 486713, 476418, 317880, 895796, 492609, 922027, 940652, 901145, 941623, 493346, 322489, 342640, 895260, 913030, 924200, 939220, 475783, 334563, 477555, 940921, 486638, 893619,
950014, 472902, 475940, 492861, 489113, 484645, 486595, 922964, 314163, 490668, 488487, 944345, 479483, 494279, 341444, 933868, 913041, 932592, 480227, 923651, 922466, 325890, 915639, 927934, 949517,
493566, 905145, 475671, 329472, 475757, 484493, 494510, 347129, 333028, 481137, 925925, 904913, 918157, 897270, 936607, 325665, 321676, 492955, 890521, 940520, 341089, 483126, 484020, 921835, 488606,
328030, 949750, 490713, 496056, 900758, 479008, 474025, 475178, 492635, 919506, 485379, 333729, 923976, 950302, 948886, 342622, 333188, 908066, 493585, 327335, 323329, 489422, 476299, 496425, 919903,
496763, 473681, 936873, 323685, 928005, 484115, 494081, 483760, 482349, 487804, 478466, 943992, 916174, 322516, 923040, 919800, 485137, 947982, 484678, 887717, 318635, 915170, 354000, 352144, 479629,
889574, 474468, 472555, 487625, 896629, 920119, 494806, 488485, 915062, 950078, 906772, 928256, 936320, 475803, 472780, 473144, 928493, 475482, 932778, 484030, 473746, 887552, 924374, 910368, 905333,
908624, 942945, 478519, 484143, 935213, 477036, 937195, 473140, 358205, 905423, 929903, 927208, 486656, 921650, 919120, 488121, 339541, 493476, 949011, 482166, 929611, 891407, 488773, 902156, 891032,
946490, 480678, 486781, 484649, 343604, 476800, 939469, 358968, 485385, 919880, 493274, 471186, 483042, 476557, 484812, 479765, 319189, 930632, 923035, 476571, 475095, 932842, 474839, 475967, 920833,
323655, 350885, 940604, 473883, 474846, 906161, 928695, 923241, 933569, 945837, 944002, 473749, 327420, 484447, 479710, 317726, 944044, 940152, 889762, 939178, 480089, 943837, 931271, 916411, 482373,
912411, 489494, 470389, 496721, 348300, 924476, 489138, 928106, 495797, 481514, 946273, 311617, 935633, 481911, 473846, 916784, 324008, 313123, 478533, 495412, 892263, 488785, 356923, 475635, 923838,
486807, 484658, 485593, 489060, 480628, 493852, 927560, 356882, 348254, 492744, 492258, 472750, 492200, 495493, 486614, 471412, 351278, 473139, 905913, 934242, 921977, 483654, 323027, 485637, 488832,
929060, 943209, 495632, 488168, 312882, 933578, 349983, 492752, 488189, 358000, 356183, 938537, 492104, 925684, 930130, 484274, 482897, 930885, 945803, 952676, 948274, 926491, 924987, 940812, 920406,
495556, 483200, 918162, 907974, 486455, 484688, 914175, 479972, 913031, 889956, 488480, 911676, 941110, 477611, 476245, 338058, 475194, 942680, 496508, 933470, 495312, 346476, 939350, 497165, 952565,
927809, 347816, 922221, 479767, 471927, 930319, 487861, 471687, 472449, 924157, 482608, 494155, 485597, 346360, 326143, 919422, 930435, 905489, 918615, 359088, 478704, 943337, 895751, 483524, 332024,
907518, 931747, 933714, 947872, 918887, 948670, 340294, 484582, 920748, 931357, 906204, 939342, 925665, 477525, 480132, 336448, 942216, 488524, 480090, 923796, 946213, 495666, 941093, 480796, 472048,
933675, 491188, 925685, 496485, 494932, 939260, 359357, 491060, 940809, 937652, 916900, 471157, 492268, 488605, 942831, 948772, 320480, 476163, 345502, 897001, 481765, 495054, 931401, 483366, 945943,
917839, 925154, 892067, 888940, 915786, 891992, 927854, 914035, 947798, 313679, 922878, 940597, 916639, 491740, 346008, 938494, 937228, 905716, 471986, 315605, 904201, 480962, 312360, 910021, 489152,
928423, 494262, 950466, 890654, 489971, 926205, 487707, 474279, 924303, 472490, 939868, 911831, 494732, 357882, 482856, 480010, 929678, 900094, 924669, 952051, 919288, 473532, 938157, 919082, 497231,
346572, 357730, 928265, 471717, 933899, 929130, 898607, 946268, 338769, 484733, 486590, 472286, 485210, 324316, 495779, 481811, 901267, 893979, 337083, 945815, 485384, 925759, 352052, 315689, 952370,
952269, 934499, 314969, 939797, 476649, 914949, 481629, 496205, 888668, 907117, 475944, 476549, 353787, 899419, 495592, 477494, 471638, 893621, 944317, 928879, 906094, 332465, 485232, 906466, 356475,
478076, 888801, 471492, 492806, 472080, 496492, 914011, 477022, 483781, 937842, 921178, 470966, 948017, 891768, 471258, 481426, 905600, 497273, 948101, 477490, 891408, 941614, 923178, 331546, 475683,
347378, 937789, 471827, 342480, 486103, 482025, 927990, 495016, 353556, 480735, 478299, 932827, 488286, 320472, 937524, 917622, 340623, 471756, 491837, 942227, 944795, 920084, 489473, 930828, 927835,
483592, 887514, 479436, 887721, 471543, 892021, 318457, 314447, 913458, 910654, 485566, 474066, 482988, 901596, 487235, 324617, 324401, 495281, 948842, 946882, 349295, 929544, 917075, 478702, 337636,
918513, 935178, 471399, 925537, 473223, 945393, 925637, 917070, 339024, 940783, 494798, 315295, 340564, 478880, 492240, 944232, 898575, 947186, 493748, 952026, 922565, 474412, 931216, 313215, 492673,
914950, 494976, 952219, 312165, 913534, 487719, 936381, 477120, 903362, 486615, 476148, 485028, 479028, 914785, 910459, 478791, 918918, 488800, 481536, 483964, 477182, 477729, 487705, 892358, 948625,
472338, 470998, 950378, 887679, 496413, 946921, 473964, 931185, 493129, 922857, 916653, 905917, 476805, 483717, 489393, 488188, 935495, 482173, 338977, 481450, 326229, 311479, 333040, 493208, 484001,
929239, 921649, 892416, 489149, 933215, 472331, 920215, 923394, 891767, 487268, 476851, 475897, 948885, 937452, 929164, 931672, 481979, 920894, 946652, 947092, 925690, 949467, 950838, 933559, 485345,
489654, 894539, 890488, 476034, 929526, 909804, 481586, 492045, 927561, 471290, 489030, 887587, 952293, 924719, 494249, 495984, 480003, 487780, 346954, 332429, 490847, 887870, 317170, 920165, 893903,
948509, 902586, 470059, 931117, 495533, 495998, 485352, 357447, 471760, 493812, 344097, 895385, 944932, 496620, 914725, 933371, 493485, 472116, 312467, 922251, 470504, 929099, 912936, 474577, 919961,
897115, 480563, 930658, 474484
